Organism: Oryza glaberrima
Source: PlantRegMap (part 6 of 13)

Genes with the motif in their promoter, continued:
ORGLA08G0157300, ORGLA07G0002600, ORGLA07G0039300, ORGLA05G0186500, ORGLA07G0232600, ORGLA07G0167000, ORGLA03G0112800, EPlOGLG00000001096, ORGLA06G0297800, ORGLA06G0177200, ORGLA10G0023000, EPlOGLG00000030375, EPlOGLG00000033885, ORGLA03G0373000, ORGLA06G0023500, ORGLA02G0323500, ORGLA04G0012700, ORGLA05G0054700, EPlOGLG00000018617, ORGLA02G0330700, EPlOGLG00000002586, ORGLA02G0327900, ORGLA07G0186200, EPlOGLG00000003844, ORGLA11G0029400,
ORGLA06G0083800, EPlOGLG00000003631, ORGLA10G0026000, ORGLA08G0184200, ORGLA05G0219300, ORGLA04G0235300, ORGLA08G0075500, EPlOGLG00000029566, ORGLA03G0306200, ORGLA05G0199600, ORGLA06G0180300, ORGLA12G0052900, ORGLA04G0255700, ORGLA07G0215700, ORGLA01G0167900, ORGLA05G0074400, ORGLA11G0101100, EPlOGLG00000007031, ORGLA07G0125400, ORGLA03G0179400, ORGLA09G0108000, EPlOGLG00000029432, ORGLA03G0089700, ORGLA10G0167900, ORGLA02G0206800,
ORGLA12G0206700, ORGLA04G0086400, EPlOGLG00000033565, ORGLA08G0162600, ORGLA04G0075000, ORGLA06G0236600, EPlOGLG00000012194, ORGLA06G0060700, ORGLA03G0119600, ORGLA04G0203700, EPlOGLG00000032798, ORGLA01G0234000, ORGLA02G0036500, EPlOGLG00000034472, EPlOGLG00000007694, ORGLA11G0095800, ORGLA06G0166300, ORGLA03G0192600, ORGLA03G0410400, ORGLA06G0228500, ORGLA08G0129400, EPlOGLG00000038935, EPlOGLG00000030280, ORGLA01G0406500, ORGLA04G0209100,
ORGLA01G0196100, ORGLA10G0003700, EPlOGLG00000034563, EPlOGLG00000038452, ORGLA07G0079400, ORGLA01G0203000, ORGLA01G0185300, ORGLA03G0365200, ORGLA01G0230300, ORGLA02G0360500, ORGLA02G0131300, EPlOGLG00000030028, ORGLA03G0370800, EPlOGLG00000025449, EPlOGLG00000034099, ORGLA11G0061900, ORGLA08G0022700, EPlOGLG00000034683, ORGLA02G0026800, EPlOGLG00000028370, ORGLA03G0120300, ORGLA02G0153500, ORGLA02G0275400, ORGLA01G0358700, ORGLA01G0039500,
ORGLA10G0043700, EPlOGLG00000029206, ORGLA04G0104800, ORGLA07G0087300, ORGLA12G0075700, EPlOGLG00000018451, EPlOGLG00000019993, ORGLA03G0332600, EPlOGLG00000003948, ORGLA08G0171400, ORGLA03G0030200, ORGLA12G0120900, ORGLA04G0237400, ORGLA08G0061700, ORGLA12G0045300, EPlOGLG00000001945, ORGLA03G0005400, EPlOGLG00000034068, ORGLA12G0139800, ORGLA10G0079500, ORGLA06G0083900, ORGLA06G0007500, ORGLA01G0277900, ORGLA07G0039400, EPlOGLG00000015639,
ORGLA10G0132100, EPlOGLG00000018603, ORGLA10G0093000, ORGLA10G0055900, ORGLA04G0216500, ORGLA01G0023400, ORGLA05G0228300, ORGLA04G0030700, ORGLA03G0031100, ORGLA05G0110900, ORGLA12G0141000, EPlOGLG00000014519, ORGLA09G0152100, EPlOGLG00000010261, EPlOGLG00000035434, ORGLA03G0297400, ORGLA04G0138000, ORGLA07G0128200, EPlOGLG00000025707, ORGLA01G0226400, ORGLA05G0064300, ORGLA10G0146700, ORGLA03G0270000, EPlOGLG00000019578, EPlOGLG00000013972,
EPlOGLG00000002004, ORGLA07G0163300, ORGLA07G0038800, ORGLA04G0173400, ORGLA03G0008700, EPlOGLG00000005942, EPlOGLG00000011941, ORGLA01G0186800, EPlOGLG00000023916, ORGLA12G0019000, EPlOGLG00000036705, EPlOGLG00000020232, ORGLA12G0198600, ORGLA12G0154000, ORGLA01G0235900, EPlOGLG00000020997, ORGLA01G0186900, ORGLA11G0146100, ORGLA01G0376000, EPlOGLG00000020058, ORGLA06G0272900, ORGLA01G0004500, EPlOGLG00000016682, ORGLA03G0293500, EPlOGLG00000019454,
ORGLA03G0006700, ORGLA06G0224000, ORGLA01G0253100, ORGLA05G0201300, ORGLA10G0030700, EPlOGLG00000031831, ORGLA08G0085000, ORGLA05G0226100, EPlOGLG00000023743, ORGLA06G0276300, ORGLA03G0276200, EPlOGLG00000032201, ORGLA03G0166900, ORGLA08G0074000, ORGLA03G0261500, ORGLA09G0163600, ORGLA01G0307200, ORGLA05G0001100, ORGLA01G0059500, EPlOGLG00000016754, ORGLA11G0004200, ORGLA07G0069100, EPlOGLG00000023966, EPlOGLG00000019933, EPlOGLG00000005300,
ORGLA03G0313200, ORGLA07G0149900, ORGLA12G0157300, ORGLA11G0042400, ORGLA03G0232700, EPlOGLG00000037176, ORGLA09G0030100, ORGLA03G0361400, EPlOGLG00000020887, EPlOGLG00000003860, ORGLA03G0183800, ORGLA02G0123600, ORGLA01G0113200, ORGLA06G0025400, ORGLA02G0298200, EPlOGLG00000001810, ORGLA12G0119400, ORGLA10G0157600, ORGLA05G0032000, ORGLA01G0319000, ORGLA04G0194800, EPlOGLG00000003884, EPlOGLG00000014770, ORGLA04G0266900, ORGLA02G0104100,
ORGLA04G0138100, ORGLA10G0077900, ORGLA05G0184000, EPlOGLG00000027394, ORGLA04G0001800, ORGLA03G0369000, EPlOGLG00000017048, EPlOGLG00000013551, EPlOGLG00000032811, ORGLA06G0026000, EPlOGLG00000034561, EPlOGLG00000005676, ORGLA03G0301800, ORGLA01G0060400, ORGLA11G0209700, ORGLA06G0071000, ORGLA03G0186700, ORGLA01G0126000, EPlOGLG00000032529, ORGLA03G0105200, ORGLA06G0076000, ORGLA09G0120900, ORGLA11G0010300, ORGLA06G0014700, ORGLA08G0049700,
ORGLA11G0002200, ORGLA07G0268300, ORGLA01G0409000, ORGLA07G0171600, ORGLA06G0004300, EPlOGLG00000030819, ORGLA03G0349300, ORGLA08G0088500, ORGLA07G0162100, ORGLA06G0099600, ORGLA02G0263700, ORGLA05G0117800, ORGLA02G0326600, ORGLA05G0093300, ORGLA11G0055000, EPlOGLG00000014068, ORGLA03G0100300, ORGLA01G0091800, EPlOGLG00000036817, EPlOGLG00000009283, ORGLA07G0168300, ORGLA01G0005000, EPlOGLG00000006848, ORGLA01G0146400, ORGLA10G0066300,
ORGLA04G0191200, ORGLA11G0126300, ORGLA07G0116300, ORGLA10G0149300, ORGLA08G0036600, ORGLA11G0178000, EPlOGLG00000038914, ORGLA06G0069700, ORGLA08G0172200, ORGLA04G0139000, ORGLA02G0277200, ORGLA02G0266600, ORGLA08G0164300, EPlOGLG00000020500, ORGLA03G0159100, EPlOGLG00000015241, ORGLA02G0219700, EPlOGLG00000024609, ORGLA04G0189100, ORGLA03G0370000, ORGLA07G0192400, ORGLA05G0150200, EPlOGLG00000038505, ORGLA08G0187800, ORGLA03G0403800,
ORGLA08G0030500, EPlOGLG00000038658, ORGLA09G0009700, ORGLA05G0082700, ORGLA01G0261000, ORGLA09G0008300, ORGLA04G0076000, ORGLA03G0275600, EPlOGLG00000032105, ORGLA01G0180100, ORGLA01G0061400, ORGLA07G0218400, EPlOGLG00000025435, EPlOGLG00000001832, ORGLA05G0107900, EPlOGLG00000002496, ORGLA09G0162100, Ogl11g0039H06_13, EPlOGLG00000019740, ORGLA07G0085600, EPlOGLG00000033225, ORGLA02G0053100, ORGLA11G0203400, ORGLA03G0106700, ORGLA02G0163500,
EPlOGLG00000031450, ORGLA03G0341900, ORGLA03G0163700, ORGLA10G0063500, ORGLA06G0226700, EPlOGLG00000028409, ORGLA06G0200400, ORGLA02G0256300, ORGLA03G0292200, ORGLA05G0043200, ORGLA08G0150900, EPlOGLG00000040138, ORGLA08G0183900, ORGLA03G0296000, ORGLA04G0167100, ORGLA01G0361100, ORGLA11G0171700, EPlOGLG00000021151, ORGLA02G0019200, EPlOGLG00000004466, ORGLA12G0176700, EPlOGLG00000038489, ORGLA01G0369000, ORGLA02G0042000, ORGLA12G0047700,
ORGLA11G0212100, ORGLA02G0286800, ORGLA08G0026400, ORGLA03G0132100, EPlOGLG00000025486, ORGLA01G0194000, ORGLA02G0081100, ORGLA02G0240500, ORGLA05G0038300, ORGLA05G0190300, ORGLA07G0227500, ORGLA07G0135200, ORGLA05G0243600, EPlOGLG00000020188, ORGLA07G0167500, ORGLA03G0056300, ORGLA03G0385100, ORGLA01G0056400, ORGLA02G0072900, EPlOGLG00000033577, ORGLA05G0130100, ORGLA12G0149700, ORGLA01G0394400, ORGLA11G0220300, ORGLA01G0069700,
EPlOGLG00000011065, ORGLA01G0078800, ORGLA06G0033900, ORGLA02G0194500, EPlOGLG00000025930, ORGLA05G0237400, ORGLA04G0245100, ORGLA01G0104800, ORGLA01G0297000, ORGLA04G0153300, EPlOGLG00000028979, ORGLA11G0017500, ORGLA09G0058400, ORGLA01G0089900, ORGLA04G0132100, ORGLA03G0126500, ORGLA01G0047600, ORGLA09G0094700, ORGLA01G0403200, EPlOGLG00000020029, EPlOGLG00000007218, ORGLA09G0040700, EPlOGLG00000037005, PFP-ALPHA, ORGLA10G0075900,
ORGLA05G0058900, ORGLA04G0071700, ORGLA01G0266600, ORGLA12G0002300, ORGLA08G0132000, ORGLA01G0154900, ORGLA03G0201900, EPlOGLG00000018443, ORGLA08G0181900, ORGLA04G0239300, ORGLA04G0235200, ORGLA01G0257000, EPlOGLG00000031135, EPlOGLG00000020074, ORGLA11G0088500, ORGLA10G0020600, ORGLA03G0041600, ORGLA08G0182900, ORGLA12G0162100, ORGLA04G0127800, ORGLA09G0028400, ORGLA03G0142300, ORGLA01G0396500, EPlOGLG00000013217, ORGLA08G0026000,
EPlOGLG00000025429, ORGLA02G0146600, ORGLA03G0133900, ORGLA09G0128500, EPlOGLG00000005368, ORGLA03G0023100, ORGLA09G0136700, ORGLA04G0270000, ORGLA08G0132300, ORGLA04G0219400, ORGLA10G0063200, ORGLA02G0125000, ORGLA01G0058800, ORGLA02G0310300, ORGLA01G0044100, ORGLA06G0083000, EPlOGLG00000019252, EPlOGLG00000034469, ORGLA11G0029800, EPlOGLG00000020942, ORGLA02G0312100, EPlOGLG00000015201, ORGLA04G0254000, EPlOGLG00000018500, ORGLA04G0222600,
ORGLA02G0294500, ORGLA05G0244900, EPlOGLG00000032368, EPlOGLG00000012340, ORGLA02G0228200, ORGLA02G0151100, ORGLA02G0047300, ORGLA06G0187400, ORGLA06G0022900, ORGLA02G0164000, ORGLA05G0161100, ORGLA06G0068200, ORGLA03G0041400, ORGLA08G0166200, ORGLA08G0228400, ORGLA11G0004700, EPlOGLG00000033047, EPlOGLG00000039835, ORGLA11G0161700, ORGLA07G0076600, ORGLA04G0259700, ORGLA08G0130000, ORGLA02G0232700, ORGLA09G0122000, EPlOGLG00000002929,
ORGLA08G0081400, ORGLA06G0265200, EPlOGLG00000024607, ORGLA03G0062700, EPlOGLG00000020459, ORGLA03G0047800, ORGLA03G0356200, EPlOGLG00000035056, EPlOGLG00000019058, ORGLA05G0161200, ORGLA09G0017600, ORGLA10G0034700, ORGLA06G0294700, ORGLA08G0231100, ORGLA05G0001600, ORGLA03G0373600, ORGLA06G0152800, ORGLA12G0087100, EPlOGLG00000029710, ORGLA08G0019000, EPlOGLG00000021919, EPlOGLG00000039760, ORGLA04G0202700, ORGLA06G0176900, ORGLA01G0345900,
EPlOGLG00000018608, ORGLA10G0009400, EPlOGLG00000025348, ORGLA01G0073400, ORGLA07G0105600, EPlOGLG00000021499, ORGLA04G0229500, EPlOGLG00000034895, ORGLA01G0089000, ORGLA11G0045600, EPlOGLG00000012681, ORGLA10G0151200, ORGLA07G0020600, ORGLA05G0174100, ORGLA03G0078600, ORGLA03G0262400, ORGLA02G0256600, ORGLA11G0021600, ORGLA04G0246600, ORGLA02G0293900, ORGLA01G0184200, ORGLA03G0070100, EPlOGLG00000032814, EPlOGLG00000011006, EPlOGLG00000016151,
ORGLA06G0148200, ORGLA05G0019700, ORGLA02G0258200, ORGLA06G0070600, ORGLA09G0106000, ORGLA07G0168600, EPlOGLG00000022440, ORGLA07G0110400, ORGLA01G0155600, ORGLA01G0089700, ORGLA01G0313400, ORGLA01G0097200, ORGLA04G0083300, EPlOGLG00000020114, EPlOGLG00000036915, ORGLA01G0329100, ORGLA12G0088700, ORGLA07G0125100, EPlOGLG00000001599, ORGLA09G0066600, ORGLA10G0129600, ORGLA07G0222500, ORGLA08G0060200, EPlOGLG00000026308, ORGLA08G0170400,
ORGLA03G0204100, ORGLA07G0073400, ORGLA09G0132500, EPlOGLG00000031465, ORGLA01G0294000, ORGLA12G0046000, ORGLA11G0010900, ORGLA06G0287100, ORGLA02G0192700, ORGLA08G0192600, ORGLA08G0028500, ORGLA08G0224800, ORGLA04G0120300, EPlOGLG00000009768, EPlOGLG00000026819, ORGLA02G0162700, ORGLA04G0270200, ORGLA03G0019800, ORGLA03G0178500, ORGLA01G0303500, ORGLA06G0001800, ORGLA04G0206500, ORGLA07G0220900, ORGLA11G0118200, ORGLA08G0187400,
ORGLA12G0052700, ORGLA02G0091600, ORGLA01G0206700, ORGLA09G0139400, ORGLA03G0136500, ORGLA01G0380800, EPlOGLG00000016177, ORGLA04G0239800, ORGLA01G0194300, ORGLA06G0228600, ORGLA07G0008500, ORGLA06G0008200, ORGLA04G0062800, ORGLA03G0112600, EPlOGLG00000025475, ORGLA02G0135700, ORGLA09G0015200, ORGLA02G0037800, ORGLA02G0159800, ORGLA09G0129100, ORGLA07G0187700, ORGLA10G0002000, ORGLA01G0262500, ORGLA08G0007300, ORGLA04G0194100,
ORGLA08G0102400, ORGLA08G0009500, EPlOGLG00000034156, EPlOGLG00000030084, ORGLA11G0161000, ORGLA06G0183200, ORGLA06G0199900, ORGLA10G0082900, ORGLA11G0056300, EPlOGLG00000014729, ORGLA09G0140400, ORGLA02G0028700, ORGLA07G0193100, ORGLA01G0386800, EPlOGLG00000032559, ORGLA01G0022100, ORGLA03G0065000, EPlOGLG00000014933, ORGLA07G0161000, ORGLA03G0011200, ORGLA07G0105400, ORGLA03G0295100, ORGLA11G0031500, ORGLA01G0218600, ORGLA03G0195100,
ORGLA12G0196700, EPlOGLG00000015266, EPlOGLG00000038989, ORGLA08G0049500, ORGLA02G0099300, EPlOGLG00000009093, ORGLA04G0015600, EPlOGLG00000015363, ORGLA01G0053900, ORGLA05G0112800, ORGLA03G0414100, ORGLA03G0313600, ORGLA03G0253600, ORGLA03G0116300, ORGLA07G0121400, ORGLA09G0152900, ORGLA03G0288800, ORGLA08G0145700, ORGLA02G0069500, EPlOGLG00000036809, ORGLA04G0233200, EPlOGLG00000029764, ORGLA10G0074100, ORGLA01G0388800, ORGLA10G0065000,
ORGLA06G0146900, ORGLA03G0153700, ORGLA03G0148000, ORGLA02G0240100, ORGLA02G0052500, ORGLA06G0016900, EPlOGLG00000037171, ORGLA05G0009300, ORGLA03G0140200, ORGLA07G0144900, ORGLA05G0141400, ORGLA01G0059900, ORGLA12G0098100, ORGLA06G0021600, ORGLA12G0065000, EPlOGLG00000019330, ORGLA07G0072900, ORGLA02G0096900, EPlOGLG00000029856, ORGLA12G0126100, ORGLA03G0213700, EPlOGLG00000018878, ORGLA10G0133900, ORGLA02G0165100, ORGLA01G0050000,
ORGLA07G0068600, ORGLA08G0179600, ORGLA06G0059800, ORGLA07G0019200, EPlOGLG00000031845, ORGLA05G0227000, ORGLA07G0164500, EPlOGLG00000002035, ORGLA05G0016800, ORGLA02G0224700, ORGLA03G0358900, ORGLA05G0144400, ORGLA02G0075800, ORGLA02G0065600, ORGLA02G0169800, EPlOGLG00000002278, EPlOGLG00000017324, ORGLA02G0340800, ORGLA01G0089600, EPlOGLG00000035565, EPlOGLG00000031679, ORGLA06G0001700, EPlOGLG00000035028, ORGLA08G0236700, ORGLA07G0053100,
ORGLA02G0261300, EPlOGLG00000018639, EPlOGLG00000032180, EPlOGLG00000001660, ORGLA06G0219100, EPlOGLG00000015258, ORGLA12G0025300, EPlOGLG00000018842, ORGLA02G0177300, ORGLA08G0081700, ORGLA02G0014100, ORGLA01G0165700, ORGLA03G0310500, EPlOGLG00000039752, EPlOGLG00000033897, ORGLA09G0078200, ORGLA02G0047600, ORGLA06G0279000, ORGLA08G0000200, ORGLA09G0074100, ORGLA12G0010700, ORGLA03G0102900, EPlOGLG00000026972, EPlOGLG00000008087, ORGLA04G0039000,
ORGLA07G0150000, EPlOGLG00000037469, ORGLA02G0110000, ORGLA12G0089600, ORGLA03G0018900, ORGLA01G0250800, EPlOGLG00000002477, ORGLA08G0006500, ORGLA10G0152000, ORGLA03G0012200, ORGLA01G0083700, ORGLA02G0211000, ORGLA07G0074100, ORGLA05G0245800, ORGLA01G0070900, EPlOGLG00000008010, ORGLA03G0293000, ORGLA08G0123000, ORGLA03G0001600, ORGLA05G0074500, ORGLA01G0054500, EPlOGLG00000002312, ORGLA02G0149300, ORGLA03G0265900, EPlOGLG00000018427,
ORGLA12G0053500, ORGLA11G0108600, ORGLA07G0036000, ORGLA12G0056400, ORGLA08G0082100, ORGLA02G0310400, ORGLA03G0339200, ORGLA05G0045600, ORGLA07G0253100, ORGLA03G0362200, ORGLA04G0201100, EPlOGLG00000021539, ORGLA02G0257600, ORGLA02G0169500, ORGLA03G0075100, ORGLA03G0316200, ORGLA11G0053300, ORGLA08G0065300, EPlOGLG00000034231, ORGLA07G0079700, ORGLA03G0366300, ORGLA02G0026000, ORGLA04G0018900, ORGLA01G0124400, ORGLA06G0224100,
ORGLA02G0178800, ORGLA02G0076900, ORGLA06G0062300, ORGLA08G0173300, ORGLA12G0039300, ORGLA03G0260400, ORGLA08G0146000, ORGLA08G0231800, ORGLA06G0142200, ORGLA07G0068900, ORGLA10G0131200, ORGLA01G0308300, ORGLA01G0198300, ORGLA05G0204400, ORGLA11G0215400, ORGLA11G0040400, ORGLA09G0040900, EPlOGLG00000035343, ORGLA10G0114300, EPlOGLG00000036079, ORGLA03G0367700, ORGLA02G0080900, EPlOGLG00000029876, EPlOGLG00000023190, EPlOGLG00000039776,
ORGLA09G0143600, ORGLA06G0161700, ORGLA06G0264800, ORGLA06G0153600, ORGLA08G0117100, ORGLA05G0046700, ORGLA10G0024600, ORGLA06G0149400, ORGLA04G0262600, EPlOGLG00000006181, ORGLA03G0359300, ORGLA03G0011600, ORGLA04G0007700, ORGLA01G0061300, ORGLA04G0024600, ORGLA10G0015500, ORGLA06G0167800, EPlOGLG00000003713, EPlOGLG00000010209, ORGLA03G0264400, EPlOGLG00000030441, EPlOGLG00000034240, ORGLA04G0078000, EPlOGLG00000016019, ORGLA04G0211700,
EPlOGLG00000029428, ORGLA11G0144200, ORGLA08G0210900, ORGLA12G0138000, ORGLA04G0023200, ORGLA02G0053900, EPlOGLG00000033881, EPlOGLG00000029541, ORGLA09G0009200, ORGLA09G0077900, EPlOGLG00000002299, EPlOGLG00000001593, ORGLA01G0114000, ORGLA08G0015200, ORGLA08G0031900, EPlOGLG00000014378, ORGLA10G0098400, EPlOGLG00000032430, EPlOGLG00000001610, ORGLA12G0130800, ORGLA02G0054900, ORGLA06G0098800, ORGLA09G0126700, ORGLA01G0026900, ORGLA01G0024000,
ORGLA06G0196900, EPlOGLG00000003095, ORGLA07G0139700, ORGLA01G0274900, EPlOGLG00000007025, ORGLA04G0136500, EPlOGLG00000029923, ORGLA05G0224200, ORGLA01G0409400, EPlOGLG00000033156, ORGLA01G0016900, ORGLA05G0165300, ORGLA03G0012700, EPlOGLG00000025446, ORGLA01G0340500, ORGLA08G0003500, EPlOGLG00000038550, EPlOGLG00000000772, ORGLA11G0091200, EPlOGLG00000025409, ORGLA12G0152400, ORGLA01G0134100, ORGLA08G0197800, ORGLA11G0094000, EPlOGLG00000038235,
ORGLA01G0183700, EPlOGLG00000020094, ORGLA07G0102700, ORGLA07G0042200, ORGLA05G0110300, ORGLA12G0058500, ORGLA01G0185800, EPlOGLG00000014446, ORGLA02G0161300, EPlOGLG00000036160, ORGLA06G0251100, ORGLA03G0382700, ORGLA07G0049300, EPlOGLG00000017791, EPlOGLG00000025375, ORGLA05G0049700, EPlOGLG00000003595, EPlOGLG00000039284, ORGLA08G0195500, EPlOGLG00000021212, EPlOGLG00000023654, ORGLA04G0022100, ORGLA05G0044500, EPlOGLG00000032262, ORGLA06G0094400,
ORGLA03G0224100, EPlOGLG00000032093, ORGLA11G0181100, ORGLA08G0222900, EPlOGLG00000035850, ORGLA10G0116600, ORGLA06G0213100, EPlOGLG00000026591, EPlOGLG00000010032, ORGLA03G0211800, ORGLA04G0018100, EPlOGLG00000016771, EPlOGLG00000018844, ORGLA08G0054700, EPlOGLG00000027006, ORGLA07G0267300, ORGLA02G0022700, ORGLA03G0417100, ORGLA03G0400900, EPlOGLG00000020569, ORGLA04G0214500, ORGLA10G0047900, ORGLA02G0297800, EPlOGLG00000006085, EPlOGLG00000032283,
ORGLA09G0013200, ORGLA09G0112100, ORGLA03G0357900, EPlOGLG00000004982, EPlOGLG00000016274, ORGLA01G0026100, ORGLA03G0065300, ORGLA07G0177400, EPlOGLG00000034436, EPlOGLG00000005416, ORGLA06G0295300, ORGLA01G0002400, EPlOGLG00000004292, ORGLA02G0205300, EPlOGLG00000008272, ORGLA02G0198100, ORGLA04G0250700, ORGLA02G0009500, ORGLA01G0192400, ORGLA03G0346000, EPlOGLG00000039521, ORGLA11G0008000, ORGLA05G0183800, EPlOGLG00000032419, ORGLA06G0037200,
EPlOGLG00000008811, ORGLA02G0267200, ORGLA03G0067300, ORGLA09G0141000, ORGLA08G0227000, ORGLA02G0089500, ORGLA08G0025000, ORGLA08G0137600, ORGLA04G0117600, ORGLA09G0163000, ORGLA05G0023900, ORGLA04G0187900, EPlOGLG00000017257, ORGLA04G0065500, ORGLA06G0220800, EPlOGLG00000020392, ORGLA01G0190700, EPlOGLG00000000898, ORGLA11G0088400, EPlOGLG00000018178, EPlOGLG00000018779, ORGLA01G0057100, ORGLA08G0021400, ORGLA11G0158400, ORGLA04G0257900,
ORGLA01G0377500, ORGLA03G0307100, ORGLA12G0134500, ORGLA01G0037100, ORGLA06G0216500, ORGLA09G0036600, ORGLA08G0112100, ORGLA02G0193600, EPlOGLG00000022448, ORGLA01G0405100, ORGLA09G0144800, ORGLA04G0165000, ORGLA01G0055600, ORGLA07G0215000, EPlOGLG00000032003, ORGLA01G0045200, ORGLA06G0012100, EPlOGLG00000002514, EPlOGLG00000026326, ORGLA04G0098700, ORGLA10G0096000, ORGLA03G0279300, ORGLA01G0050200, ORGLA11G0078900, ORGLA03G0111800,
EPlOGLG00000031295, ORGLA06G0007300, ORGLA11G0024600, ORGLA04G0164000, ORGLA04G0027400, EPlOGLG00000039721, ORGLA02G0323400, ORGLA03G0181300, EPlOGLG00000031975, ORGLA06G0118500, EPlOGLG00000032049, EPlOGLG00000018845, ORGLA05G0036100, ORGLA02G0083400, ORGLA10G0042800, ORGLA11G0201700, ORGLA08G0170600, ORGLA09G0057300, ORGLA03G0277200, EPlOGLG00000041031, ORGLA11G0158500, ORGLA01G0410300, ORGLA08G0122200, ORGLA08G0056700, ORGLA02G0345100,
ORGLA06G0102900, EPlOGLG00000033456, ORGLA11G0045300, EPlOGLG00000025469, ORGLA06G0099300, ORGLA03G0038500, EPlOGLG00000034532, ORGLA06G0063700, EPlOGLG00000025372, ORGLA06G0049700, ORGLA03G0161000, ORGLA12G0012500, ORGLA12G0150000, ORGLA08G0042400, ORGLA03G0286500, EPlOGLG00000001957, ORGLA02G0218400, ORGLA03G0293300, EPlOGLG00000011936, ORGLA04G0180200, EPlOGLG00000031716, ORGLA12G0140600, ORGLA01G0041800, ORGLA06G0068800, EPlOGLG00000034387,
ORGLA12G0119700, EPlOGLG00000034100, EPlOGLG00000005777, EPlOGLG00000001909, EPlOGLG00000040986, EPlOGLG00000014825, ORGLA06G0286600, ORGLA07G0124300, ORGLA01G0076400, ORGLA12G0142600, ORGLA01G0346100, ORGLA10G0073200, ORGLA03G0103600, ORGLA07G0084500, ORGLA03G0376800, ORGLA10G0048500, ORGLA11G0083600, ORGLA01G0046200, ORGLA10G0123700, ORGLA02G0185600, ORGLA01G0246000, ORGLA08G0039400, ORGLA11G0090900, ORGLA06G0100800, ORGLA08G0187300,
ORGLA01G0407500, ORGLA06G0286900, ORGLA09G0044200, ORGLA07G0122500, EPlOGLG00000017230, EPlOGLG00000030791, ORGLA02G0352700, ORGLA02G0026200, ORGLA03G0344700, ORGLA02G0011100, ORGLA01G0297900, ORGLA06G0074800, ORGLA06G0171800, ORGLA02G0260700, EPlOGLG00000024917, ORGLA03G0361800, EPlOGLG00000037575, ORGLA04G0072600, ORGLA01G0319400, EPlOGLG00000011582, ORGLA08G0210100, ORGLA06G0113000, ORGLA10G0006400, ORGLA01G0338700, ORGLA02G0267700,
ORGLA01G0001700, ORGLA12G0106200, EPlOGLG00000033232, ORGLA08G0077600, ORGLA08G0179700, EPlOGLG00000033840, ORGLA08G0098400, ORGLA03G0172400, ORGLA01G0312800, ORGLA01G0243100, ORGLA03G0269800, ORGLA06G0133000, ORGLA03G0279500, ORGLA12G0114300, ORGLA03G0037600, ORGLA02G0314400, ORGLA07G0032700, ORGLA03G0410200, ORGLA05G0129800, ORGLA04G0105100, ORGLA04G0146900, ORGLA08G0191200, ORGLA03G0087500, ORGLA11G0015600, ORGLA03G0133200,
EPlOGLG00000029648, EPlOGLG00000015826, EPlOGLG00000019273, EPlOGLG00000034624, EPlOGLG00000033712, ORGLA01G0175900, ORGLA10G0045000, ORGLA02G0328000, ORGLA08G0115200, ORGLA01G0029500, ORGLA05G0156700, ORGLA08G0158200, ORGLA07G0043300, ORGLA05G0196700, EPlOGLG00000035585, ORGLA02G0318200, ORGLA02G0227200, ORGLA04G0221700, ORGLA07G0082600, ORGLA10G0112900, ORGLA03G0214100, ORGLA09G0118200, ORGLA12G0170300, ORGLA12G0156800, ORGLA10G0078200,
ORGLA06G0109500, ORGLA04G0243800, ORGLA04G0278700, EPlOGLG00000020824, ORGLA01G0401700, ORGLA06G0041000, ORGLA10G0083500, ORGLA03G0026200, ORGLA05G0212000, EPlOGLG00000018283, EPlOGLG00000020039, ORGLA05G0115300, ORGLA09G0036300, ORGLA04G0252200, ORGLA01G0176100, ORGLA01G0310000, EPlOGLG00000034339, ORGLA02G0310000, ORGLA03G0081200, ORGLA04G0119100, EPlOGLG00000037650, ORGLA02G0075200, ORGLA05G0068500, ORGLA01G0253600, EPlOGLG00000002190,
ORGLA01G0219000, EPlOGLG00000039492, EPlOGLG00000014216, ORGLA01G0082000, ORGLA02G0332900, ORGLA01G0069600, ORGLA07G0110000, ORGLA03G0347600, ORGLA12G0195800, ORGLA12G0014900, ORGLA06G0057700, ORGLA06G0107500, ORGLA12G0138300, ORGLA01G0332600, ORGLA06G0034200, ORGLA11G0069900, ORGLA02G0142300, ORGLA04G0062300, ORGLA03G0020400, ORGLA12G0138400, ORGLA01G0238700, EPlOGLG00000004974, ORGLA08G0196600, EPlOGLG00000041138, ORGLA03G0312500,
ORGLA04G0205900, ORGLA10G0138000, ORGLA07G0146700, ORGLA02G0013200, ORGLA04G0210200, ORGLA06G0176000, EPlOGLG00000018870, ORGLA10G0145800, EPlOGLG00000026082, EPlOGLG00000026066, ORGLA03G0206000, ORGLA01G0360500, EPlOGLG00000013197, ORGLA11G0190000, ORGLA06G0179400, ORGLA03G0073800, ORGLA09G0080200, ORGLA04G0106300, EPlOGLG00000025860, ORGLA02G0042300, ORGLA01G0157900, ORGLA10G0052600, ORGLA07G0125000, ORGLA03G0214900, ORGLA01G0117000,
ORGLA06G0045200, ORGLA06G0064800, ORGLA05G0112600, ORGLA06G0164500, ORGLA09G0112900, ORGLA07G0131400, ORGLA05G0199400, ORGLA10G0046500, ORGLA03G0162300, ORGLA07G0205000, ORGLA01G0209700, EPlOGLG00000028729, EPlOGLG00000011073, EPlOGLG00000036328, ORGLA01G0034100, ORGLA01G0037400, ORGLA05G0100500, EPlOGLG00000000050, ORGLA02G0351900, ORGLA01G0026300, ORGLA11G0110600, ORGLA07G0123800, ORGLA01G0162100, ORGLA05G0144500, ORGLA05G0161700,
ORGLA04G0090200, ORGLA02G0099500, ORGLA05G0005800, ORGLA05G0039100, EPlOGLG00000012318, ORGLA03G0196600, ORGLA11G0219000, ORGLA11G0146800, ORGLA02G0058600, ORGLA02G0085000, EPlOGLG00000016011, EPlOGLG00000002303, EPlOGLG00000018796, EPlOGLG00000027059, ORGLA03G0404900, ORGLA09G0147500, ORGLA02G0089600, EPlOGLG00000038156, ORGLA02G0173200, ORGLA10G0109800, ORGLA03G0071100, ORGLA12G0006900, EPlOGLG00000002309, ORGLA12G0091400, EPlOGLG00000010229,
ORGLA04G0102000, ORGLA01G0232300, ORGLA12G0017800, ORGLA03G0300000, ORGLA07G0023400, ORGLA02G0030300, ORGLA03G0089600, ORGLA07G0123100, EPlOGLG00000030834, EPlOGLG00000030527, ORGLA12G0141200, EPlOGLG00000038167, ORGLA02G0137400, ORGLA03G0157000, ORGLA08G0095300, ORGLA04G0228000, ORGLA08G0219400, ORGLA03G0124700, ORGLA12G0017400, EPlOGLG00000014560, EPlOGLG00000028630, ORGLA04G0252500, ORGLA05G0190000, ORGLA03G0251700, ORGLA09G0134200,
EPlOGLG00000005068, ORGLA05G0044400, ORGLA02G0127500, ORGLA05G0101200, EPlOGLG00000013685, ORGLA11G0001200, ORGLA10G0101800, ORGLA08G0176900, EPlOGLG00000035005, EPlOGLG00000002674, ORGLA08G0126100, ORGLA12G0003200, EPlOGLG00000025362, ORGLA03G0160400, ORGLA02G0249500, ORGLA09G0085100, ORGLA03G0223300, ORGLA03G0231500, ORGLA02G0092700, ORGLA04G0163200, EPlOGLG00000007813, EPlOGLG00000032586, ORGLA11G0004400, EPlOGLG00000027360, ORGLA04G0153000,
ORGLA03G0374600, ORGLA02G0013700, ORGLA03G0321600, ORGLA02G0014700, ORGLA03G0344300, ORGLA01G0309900, EPlOGLG00000023032, ORGLA06G0239600, ORGLA10G0003600, ORGLA08G0200300, ORGLA07G0207100, ORGLA05G0154900, ORGLA03G0384600, ORGLA03G0247300, ORGLA09G0171800, EPlOGLG00000040584, EPlOGLG00000036923, EPlOGLG00000007157, ORGLA04G0169800, ORGLA03G0235500, ORGLA12G0051000, EPlOGLG00000009647, ORGLA05G0007500, EPlOGLG00000020401, EPlOGLG00000001568,
ORGLA01G0019800, EPlOGLG00000024320, ORGLA06G0196500, ORGLA02G0166800, ORGLA09G0007400, EPlOGLG00000004112, ORGLA10G0123800, ORGLA05G0047200, ORGLA07G0238000, ORGLA04G0212900, EPlOGLG00000020022, EPlOGLG00000015039, ORGLA01G0245700, EPlOGLG00000004367, EPlOGLG00000040964, ORGLA07G0258800, ORGLA10G0026400, EPlOGLG00000039300, ORGLA06G0137100, ORGLA02G0067300, ORGLA06G0228300, ORGLA02G0084900, ORGLA01G0377200, ORGLA02G0001800, ORGLA05G0136500,
EPlOGLG00000041002, ORGLA08G0000500, ORGLA05G0162500, ORGLA08G0229100, ORGLA01G0364600, ORGLA06G0030300, ORGLA03G0402300, ORGLA01G0346800, ORGLA03G0068700, ORGLA04G0153400, ORGLA04G0267100, ORGLA02G0031000, ORGLA07G0074000, ORGLA02G0071000, ORGLA03G0411500, ORGLA02G0263800, ORGLA05G0209300, ORGLA02G0349000, EPlOGLG00000022673, ORGLA08G0099600, ORGLA02G0107200, ORGLA07G0056400, ORGLA02G0295200, ORGLA02G0296700, ORGLA07G0047100,
EPlOGLG00000001836, ORGLA06G0055600, ORGLA04G0025700, ORGLA02G0336400, ORGLA09G0163700, ORGLA07G0140800, EPlOGLG00000017961, ORGLA01G0130600, ORGLA03G0255900, ORGLA05G0229000, ORGLA07G0032400, ORGLA02G0042200, ORGLA07G0048000, ORGLA11G0003600, ORGLA08G0172500, ORGLA06G0140000, ORGLA06G0115200, ORGLA06G0129700, ORGLA12G0064800, ORGLA06G0104300, ORGLA03G0063400, ORGLA03G0207300, ORGLA10G0077300, ORGLA03G0213100, ORGLA05G0180100,
EPlOGLG00000034030, ORGLA01G0015100, EPlOGLG00000018941, ORGLA01G0408000, ORGLA11G0167800, ORGLA09G0016200, EPlOGLG00000036935, EPlOGLG00000032511, ORGLA02G0141200, ORGLA05G0056100, EPlOGLG00000013743, ORGLA04G0129700, EPlOGLG00000032173, ORGLA08G0118000, ORGLA01G0032100, EPlOGLG00000000833, EPlOGLG00000023744, ORGLA03G0265500, ORGLA03G0070600, ORGLA05G0049400, EPlOGLG00000020255, ORGLA07G0220200, ORGLA07G0088400, ORGLA01G0245200, ORGLA06G0035300,
EPlOGLG00000019068, ORGLA04G0098800, ORGLA01G0296100, EPlOGLG00000015514, ORGLA10G0162200, ORGLA03G0324600, ORGLA03G0037200, ORGLA05G0008700, ORGLA06G0163800, ORGLA01G0263300, ORGLA01G0157400, ORGLA04G0161000, EPlOGLG00000002204, EPlOGLG00000032423, ORGLA08G0153300, EPlOGLG00000027066, EPlOGLG00000019666, EPlOGLG00000026162, ORGLA03G0143800, ORGLA05G0147100, ORGLA12G0088800, ORGLA12G0207700, ORGLA06G0132200, ORGLA12G0191800, EPlOGLG00000009431,
ORGLA06G0065600, EPlOGLG00000027017, ORGLA01G0149800, EPlOGLG00000019907, ORGLA02G0163800, ORGLA12G0150800, ORGLA06G0064700, EPlOGLG00000004295, ORGLA06G0131700, EPlOGLG00000019842, ORGLA12G0180300, ORGLA06G0111200, EPlOGLG00000023799, ORGLA01G0123200, ORGLA03G0340400, ORGLA05G0187700, EPlOGLG00000032503, ORGLA12G0039900, ORGLA11G0067500, EPlOGLG00000003146, ORGLA08G0012100, ORGLA11G0054300, EPlOGLG00000018622, ORGLA05G0140100, ORGLA08G0190500

Regulon: ORGLA08G0193700 targets
